Heme O biosynthesis in Oryzicola mucosus

Class: Porphyrin-containing compound metabolism. Proteins placed by automatic annotation (unreviewed entries).

Sub-pathway: heme O from protoheme
Step 1 of 1: heme o synthase (EC 2.5.1.141). Genes: ctaB (ICI42_15345, A0A8J6Q4E9)
  heme b + (2E,6E)-farnesyl diphosphate + H2O = Fe(II)-heme o + diphosphate [RHEA:28070]
